Organism: Citricoccus muralis. Proteins placed by automatic annotation (unreviewed entries).

Sub-pathway: L-cysteine from L-homocysteine and L-serine
Step 1 of 2: cystathionine beta-synthase (EC 4.2.1.22). Genes: C8E99_1758 (A0A3D9LCG4)
  L-homocysteine + L-serine = L,L-cystathionine + H2O [RHEA:10112]

Pathway: L-cysteine biosynthesis (amino-acid biosynthesis) in Citricoccus muralis.
